Membrane Lipid Metabolism in Planococcus maritimus Y42
Subsystem of EMBL GEMs Planococcus maritimus Y42, a genome-scale metabolic model of Planococcus maritimus Y42. It holds 46 reactions and 28 genes.
The model file names no subsystems; reactions are grouped by the subsystem or pathway that their identifiers have in BiGG, VMH, KEGG or MetaCyc, so a group may be only a fragment of its pathway.

1. Acetyl-CoA acyltransferase (hexadecanoyl-CoA), (r) (ACACT8r)
   3-Oxooctadecanoyl-CoA + CoA <=> Acetyl-CoA + Palmitoyl-CoA (n-C16:0CoA)  (cytosol)
   Genes: WP_077587952.1 or WP_077590626.1

2. Acetyl-CoA C-acetyltransferase (ACACT1r), EC 2.3.1.9
   2 Acetyl-CoA <=> Acetoacetyl-CoA + CoA  (cytosol)
   Genes: WP_077587952.1 or WP_077589567.1 or WP_077590196.1 or WP_077590593.1 or WP_077590626.1

3. 3-hydroxyacyl-CoA dehydrogenase (acetoacetyl-CoA) (HACD1), EC 1.1.1.35
   Acetoacetyl-CoA + H+ + NADH <=> (S)-3-Hydroxybutanoyl-CoA + NAD+  (cytosol)
   Genes: WP_077587841.1 or WP_077591064.1

4. 3-hydroxyacyl-CoA dehydratase (3-hydroxybutanoyl-CoA) (ECOAH1), EC 4.2.1.55
   (S)-3-Hydroxybutanoyl-CoA <=> Crotonoyl-CoA + H2O  (cytosol)
   Genes: WP_077587842.1 or WP_077587848.1 or WP_077588426.1 or WP_077591065.1 or WP_077591066.1

5. Acyl-CoA dehydrogenase (butanoyl-CoA) (ACOAD1f), EC 1.3.99.3
   Butanoyl-CoA + FAD <=> Crotonoyl-CoA + FADH2  (cytosol)
   Genes: WP_077589965.1 or WP_077589971.1

6. 3-hydroxyacyl-CoA dehydrogenase (acetoacetyl-CoA) (HACD1i), EC 1.1.1.35
   (S)-3-Hydroxybutanoyl-CoA + NAD+ => Acetoacetyl-CoA + H+ + NADH  (cytosol)
   Genes: WP_077587953.1

7. 3-ketoacyl-CoA thiolase (KAT1), EC 2.3.1.9
   Acetoacetyl-CoA + CoA => 2 Acetyl-CoA  (cytosol)
   Genes: WP_077587952.1

8. Acetyl-CoA C-acyltransferase (butanoyl-CoA) (r) (ACACT2r), EC 2.3.1.9
   Acetyl-CoA + Butanoyl-CoA <=> 3-Oxohexanoyl-CoA + CoA  (cytosol)
   Genes: WP_077587952.1 or WP_077588561.1 or WP_077589567.1 or WP_077590626.1

9. 3-hydroxyacyl-CoA dehydrogenase (3-oxohexanoyl-CoA) (HACD2), EC 1.1.1.35
   3-Oxohexanoyl-CoA + H+ + NADH <=> (S)-3-Hydroxyhexanoyl-CoA + NAD+  (cytosol)
   Genes: WP_077587841.1 or WP_077588560.1 or WP_077591064.1

10. 3-hydroxyacyl-CoA dehydratase (3-hydroxyhexanoyl-CoA) (ECOAH2), EC 4.2.1.74
   (S)-3-Hydroxyhexanoyl-CoA <=> H2O + Trans-Hex-2-enoyl-CoA  (cytosol)
   Genes: WP_077587842.1 or WP_077587848.1 or WP_077588426.1 or WP_077588726.1 or WP_077590904.1 or WP_077591065.1 or WP_077591066.1

11. Acyl-CoA dehydrogenase (hexanoyl-CoA) (ACOAD2f), EC 1.3.99.3
   FAD + Hexanoyl-CoA (n-C6:0CoA) <=> FADH2 + Trans-Hex-2-enoyl-CoA  (cytosol)
   Genes: WP_077589965.1 or WP_077589971.1

12. 3-hydroxyacyl-CoA dehydrogenase (3-oxohexanoyl-CoA) (HACD2i), EC 1.1.1.35
   (S)-3-Hydroxyhexanoyl-CoA + NAD+ => 3-Oxohexanoyl-CoA + H+ + NADH  (cytosol)
   Genes: WP_077587953.1

13. Acetyl-CoA C-acyltransferase (hexanoyl-CoA) (r) (ACACT3r), EC 2.3.1.9
   Acetyl-CoA + Hexanoyl-CoA (n-C6:0CoA) <=> 3-Oxooctanoyl-CoA + CoA  (cytosol)
   Genes: WP_077587952.1 or WP_077588561.1 or WP_077590626.1

14. 3-hydroxyacyl-CoA dehydrogenase (3-oxooctanoyl-CoA) (HACD3), EC 1.1.1.35
   3-Oxooctanoyl-CoA + H+ + NADH <=> (S)-3-Hydroxyoctanoyl-CoA + NAD+  (cytosol)
   Genes: WP_077587841.1 or WP_077588560.1 or WP_077591064.1

15. 3-hydroxyacyl-CoA dehydratase (3-hydroxyoctanoyl-CoA) (ECOAH3), EC 4.2.1.74
   (S)-3-Hydroxyoctanoyl-CoA <=> H2O + Trans-Oct-2-enoyl-CoA  (cytosol)
   Genes: WP_077587842.1 or WP_077587848.1 or WP_077588426.1 or WP_077588726.1 or WP_077590904.1 or WP_077591065.1 or WP_077591066.1

16. Acyl-CoA dehydrogenase (octanoyl-CoA) (ACOAD3f), EC 1.3.99.3
   FAD + Octanoyl-CoA (n-C8:0CoA) <=> FADH2 + Trans-Oct-2-enoyl-CoA  (cytosol)
   Genes: WP_077589965.1 or WP_077589971.1

17. 3-hydroxyacyl-CoA dehydrogenase (3-oxooctanoyl-CoA) (HACD3i), EC 1.1.1.35
   (S)-3-Hydroxyoctanoyl-CoA + NAD+ => 3-Oxooctanoyl-CoA + H+ + NADH  (cytosol)
   Genes: WP_077587953.1

18. Acetyl-CoA C-acyltransferase (octanoyl-CoA) (r) (ACACT4r), EC 2.3.1.9
   Acetyl-CoA + Octanoyl-CoA (n-C8:0CoA) <=> 3-Oxodecanoyl-CoA + CoA  (cytosol)
   Genes: WP_077587952.1 or WP_077588561.1 or WP_077590626.1

19. 3-hydroxyacyl-CoA dehydrogenase (3-oxodecanoyl-CoA) (HACD4), EC 1.1.1.35
   3-Oxodecanoyl-CoA + H+ + NADH <=> (S)-3-Hydroxydecanoyl-CoA + NAD+  (cytosol)
   Genes: WP_077587841.1 or WP_077588560.1 or WP_077591064.1

20. 3-hydroxyacyl-CoA dehydratase (3-hydroxydecanoyl-CoA) (ECOAH4), EC 4.2.1.74
   (S)-3-Hydroxydecanoyl-CoA <=> Trans-Dec-2-enoyl-CoA + H2O  (cytosol)
   Genes: WP_077587842.1 or WP_077587848.1 or WP_077588426.1 or WP_077588726.1 or WP_077590904.1 or WP_077591065.1 or WP_077591066.1

21. Acyl-CoA dehydrogenase (decanoyl-CoA) (ACOAD4f), EC 1.3.99.3
   Decanoyl-CoA (n-C10:0CoA) + FAD <=> Trans-Dec-2-enoyl-CoA + FADH2  (cytosol)
   Genes: WP_077589965.1 or WP_077589971.1

22. 3-hydroxyacyl-CoA dehydrogenase (3-oxodecanoyl-CoA) (HACD4i), EC 1.1.1.35
   (S)-3-Hydroxydecanoyl-CoA + NAD+ => 3-Oxodecanoyl-CoA + H+ + NADH  (cytosol)
   Genes: WP_077587953.1

23. Acetyl-CoA C-acyltransferase (dodecanoyl-CoA) (r) (ACACT6r), EC 2.3.1.9
   Acetyl-CoA + Dodecanoyl-CoA (n-C12:0CoA) <=> 3-Oxotetradecanoyl-CoA + CoA  (cytosol)
   Genes: WP_077587952.1 or WP_077590626.1

24. 3-hydroxyacyl-CoA dehydrogenase (3-oxotetradecanoyl-CoA) (HACD6), EC 1.1.1.35
   3-Oxotetradecanoyl-CoA + H+ + NADH <=> (S)-3-Hydroxytetradecanoyl-CoA + NAD+  (cytosol)
   Genes: WP_077587841.1 or WP_077588560.1 or WP_077591064.1

25. 3-hydroxyacyl-CoA dehydratase (3-hydroxytetradecanoyl-CoA) (ECOAH6), EC 4.2.1.74
   (S)-3-Hydroxytetradecanoyl-CoA <=> H2O + Trans-Tetradec-2-enoyl-CoA  (cytosol)
   Genes: WP_077587842.1 or WP_077587848.1 or WP_077588426.1 or WP_077588726.1 or WP_077590904.1 or WP_077591065.1 or WP_077591066.1

26. Acyl-CoA dehydrogenase (tetradecanoyl-CoA) (ACOAD6f), EC 1.3.99.3
   FAD + Tetradecanoyl-CoA (n-C14:0CoA) <=> FADH2 + Trans-Tetradec-2-enoyl-CoA  (cytosol)
   Genes: WP_077589965.1 or WP_077589971.1

27. 3-cis-2-trans-enoyl-CoA isomerase (CTECOAI6), EC 5.3.3.8
   Tetradecenoyl-CoA (n-C14:1CoA) <=> Trans-Tetradec-2-enoyl-CoA  (cytosol)
   Genes: WP_077587842.1 or WP_077587848.1 or WP_077588426.1 or WP_077591065.1

28. 3-hydroxyacyl-CoA dehydrogenase (3-oxotetradecanoyl-CoA) (HACD6i), EC 1.1.1.35
   (S)-3-Hydroxytetradecanoyl-CoA + NAD+ => 3-Oxotetradecanoyl-CoA + H+ + NADH  (cytosol)
   Genes: WP_077587953.1

29. Acetyl-CoA C-acyltransferase (tetradecanoyl-CoA) (r) (ACACT7r), EC 2.3.1.9
   Acetyl-CoA + Tetradecanoyl-CoA (n-C14:0CoA) <=> 3-Oxohexadecanoyl-CoA + CoA  (cytosol)
   Genes: WP_077587952.1 or WP_077588561.1 or WP_077590626.1

30. 3-hydroxyacyl-CoA dehydrogenase (3-oxohexadecanoyl-CoA) (HACD7), EC 1.1.1.35
   3-Oxohexadecanoyl-CoA + H+ + NADH <=> (S)-3-Hydroxyhexadecanoyl-CoA + NAD+  (cytosol)
   Genes: WP_077587841.1 or WP_077588560.1 or WP_077591064.1

31. 3-hydroxyacyl-CoA dehydratase (3-hydroxyhexadecanoyl-CoA) (ECOAH7), EC 4.2.1.74
   (S)-3-Hydroxyhexadecanoyl-CoA <=> H2O + Trans-Hexadec-2-enoyl-CoA  (cytosol)
   Genes: WP_077587842.1 or WP_077587848.1 or WP_077588426.1 or WP_077588726.1 or WP_077590904.1 or WP_077591065.1 or WP_077591066.1

32. Acyl-CoA dehydrogenase (hexadecanoyl-CoA) (ACOAD7f), EC 1.3.99.3
   FAD + Palmitoyl-CoA (n-C16:0CoA) <=> FADH2 + Trans-Hexadec-2-enoyl-CoA  (cytosol)
   Genes: WP_077589965.1 or WP_077589971.1

33. 3-cis-2-trans-enoyl-CoA isomerase (CTECOAI7), EC 5.3.3.8
   Hexadecenoyl-CoA (n-C16:1CoA) <=> Trans-Hexadec-2-enoyl-CoA  (cytosol)
   Genes: WP_077587842.1 or WP_077587848.1 or WP_077588426.1 or WP_077591065.1

34. 3-hydroxyacyl-CoA dehydrogenase (3-oxohexadecanoyl-CoA) (HACD7i), EC 1.1.1.35
   (S)-3-Hydroxyhexadecanoyl-CoA + NAD+ => 3-Oxohexadecanoyl-CoA + H+ + NADH  (cytosol)
   Genes: WP_077587953.1

35. Acetyl-CoA carboxylase (ACCOAC), EC 6.4.1.2
   Acetyl-CoA + ATP + Bicarbonate => ADP + H+ + Malonyl-CoA + Phosphate  (cytosol)
   Genes: (WP_077588930.1 and WP_077589704.1) or (WP_077588690.1 and WP_077588691.1 and WP_077588901.1 and WP_077588902.1 and WP_077589508.1)

36. Malonyl-CoA-ACP transacylase (MCOATA), EC 2.3.1.86
   Acyl carrier protein + Malonyl-CoA <=> CoA + Malonyl-[acyl-carrier protein]  (cytosol)

37. Acetyl-CoA ACP transacylase (ACOATA), EC 2.3.1.86
   Acyl carrier protein + Acetyl-CoA <=> Acetyl-ACP + CoA  (cytosol)
   Genes: WP_077587874.1 and WP_077589651.1

38. Acyl-CoA dehydrogenase (dodecanoyl-CoA) (ACOAD5f), EC 1.3.99.3
   Dodecanoyl-CoA (n-C12:0CoA) + FAD => Trans-Dodec-2-enoyl-CoA + FADH2  (cytosol)
   Genes: WP_077589965.1 or WP_077589971.1

39. 3-hydroxyacyl-CoA dehydratase (3-hydroxydodecanoyl-CoA) (ECOAH5), EC 4.2.1.74
   (S)-3-Hydroxydodecanoyl-CoA <=> Trans-Dodec-2-enoyl-CoA + H2O  (cytosol)
   Genes: WP_077587842.1 or WP_077587848.1 or WP_077588426.1 or WP_077591065.1 or WP_077591066.1

40. Acyl-CoA dehydrogenase (octadecanoyl-CoA) (ACOAD8f)
   FAD + Stearoyl-CoA (n-C18:0CoA) <=> FADH2 + Trans-Octadec-2-enoyl-CoA  (cytosol)
   Genes: WP_077589965.1 or WP_077589971.1

41. 3-cis-2-trans-enoyl-CoA isomerase (CTECOAI8), EC 5.3.3.8
   Octadecenoyl-CoA (n-C18:1CoA) <=> Trans-Octadec-2-enoyl-CoA  (cytosol)
   Genes: WP_077587842.1 or WP_077587848.1 or WP_077588426.1 or WP_077591065.1

42. 3-hydroxyacyl-CoA dehydratase (3-hydroxyoctadecanoyl-CoA) (ECOAH8), EC 4.2.1.134
   (S)-3-Hydroxyoctadecanoyl-CoA <=> H2O + Trans-Octadec-2-enoyl-CoA  (cytosol)
   Genes: WP_077587842.1 or WP_077587848.1 or WP_077588426.1 or WP_077591065.1

43. 3-hydroxyacyl-CoA dehydrogenase (3-oxooctadecanoyl-CoA), peroxisomal (HACD8), EC 1.1.1.35
   3-Oxooctadecanoyl-CoA + H+ + NADH <=> (S)-3-Hydroxyoctadecanoyl-CoA + NAD+  (cytosol)
   Genes: WP_077587841.1 or WP_077591064.1

44. Acetyl-CoA C-acyltransferase (decanoyl-CoA) (r) (ACACT5r), EC 2.3.1.9
   3-Oxododecanoyl-CoA + CoA => Acetyl-CoA + Decanoyl-CoA (n-C10:0CoA)  (cytosol)
   Genes: WP_077587952.1 or WP_077590626.1

45. 3-hydroxyacyl-CoA dehydrogenase (3-oxododecanoyl-CoA) (HACD5), EC 1.1.1.35
   3-Oxododecanoyl-CoA + H+ + NADH <=> (S)-3-Hydroxydodecanoyl-CoA + NAD+  (cytosol)
   Genes: WP_077587841.1 or WP_077588560.1 or WP_077591064.1

46. 3-hydroxyacyl-CoA dehydrogenase (3-oxododecanoyl-CoA) (HACD5i), EC 1.1.1.35
   (S)-3-Hydroxydodecanoyl-CoA + NAD+ => 3-Oxododecanoyl-CoA + H+ + NADH  (cytosol)
   Genes: WP_077587953.1

Genes: WP_077587952.1, WP_077589567.1, WP_077590196.1, WP_077590593.1, WP_077590626.1, WP_077588561.1, WP_077588930.1, WP_077589704.1, WP_077588690.1, WP_077588691.1, WP_077588901.1, WP_077588902.1, WP_077589508.1, WP_077589965.1, WP_077589971.1, WP_077587874.1, WP_077589651.1, WP_077587842.1, WP_077587848.1, WP_077588426.1, WP_077591065.1, WP_077591066.1, WP_077588726.1, WP_077590904.1, WP_077587841.1, WP_077591064.1, WP_077587953.1, WP_077588560.1